AMP biosynthesis via de novo pathway in Pseudomonas asplenii

Class: Purine metabolism. Proteins placed by automatic annotation (unreviewed entries).

Sub-pathway: AMP from IMP
Step 1 of 2: adenylosuccinate synthase (EC 6.3.4.4). Genes: purA (PF66_01229, A0A0N0E5L2), purA (SAMN05216598_0925, A0A1H1QJ12)
  IMP + L-aspartate + GTP = N(6)-(1,2-dicarboxyethyl)-AMP + GDP + phosphate + 2 H(+) [RHEA:15753]
Step 2 of 2: adenylosuccinate lyase (EC 4.3.2.2). Genes: PF66_02422 (A0A0N0VK20)
  N(6)-(1,2-dicarboxyethyl)-AMP = fumarate + AMP [RHEA:16853]
  (2S)-2-[5-amino-1-(5-phospho-beta-D-ribosyl)imidazole-4-carboxamido]succinate = 5-amino-1-(5-phospho-beta-D-ribosyl)imidazole-4-carboxamide + fumarate [RHEA:23920]
Step 2 of 2: adenylosuccinate lyase (EC 4.3.2.2). Genes: SAMN05216598_5324 (A0A1H1ZUL6)
  (2S)-2-[5-amino-1-(5-phospho-beta-D-ribosyl)imidazole-4-carboxamido]succinate = 5-amino-1-(5-phospho-beta-D-ribosyl)imidazole-4-carboxamide + fumarate [RHEA:23920]
  N(6)-(1,2-dicarboxyethyl)-AMP = fumarate + AMP [RHEA:16853]
